Nicotinate and nicotinamide metabolism - Geomonas oryzisoli
KEGG pathway ger00760
Organism: Geomonas oryzisoli (Prokaryotes > Bacteria > Thermodesulfobacteriota > Geomonas)
The steps and any description are KEGG's general ones. This genome's genes are matched to them by orthology.
Only part of this genome's gene assignments is listed here.
Class: Metabolism > Metabolism of cofactors and vitamins

## NAD biosynthesis, aspartate => quinolinate => NAD (module M00115, complete in this genome)
Step 1: L-Aspartate => Iminoaspartate. L-Aspartate + Oxygen <=> Iminoaspartate + Hydrogen peroxide (R00481, EC 1.4.3.16). Catalysed by L-aspartate oxidase: nadB (KP004_11305).
Step 2: Iminoaspartate => Quinolinate. Quinolinate + 2 H2O + Orthophosphate <=> Iminoaspartate + Glycerone phosphate (R04292, EC 2.5.1.72). Catalysed by quinolinate synthase: nadA (KP004_16960).
Step 3: Quinolinate => Nicotinate D-ribonucleotide. Nicotinate D-ribonucleotide + Diphosphate + CO2 <=> Quinolinate + 5-Phospho-alpha-D-ribose 1-diphosphate (R03348, EC 2.4.2.19). Catalysed by nicotinate-nucleotide pyrophosphorylase (carboxylating): nadC (KP004_10560).
Step 4: Nicotinate D-ribonucleotide <=> Deamino-NAD+. ATP + Nicotinate D-ribonucleotide <=> Diphosphate + Deamino-NAD+ (R03005, EC 2.7.7.18). Catalysed by nicotinate-nucleotide adenylyltransferase: nadD (KP004_18055).
Step 5: Deamino-NAD+ => NAD+. ATP + Deamino-NAD+ + Ammonia <=> AMP + Diphosphate + NAD+ (R00189, EC 6.3.1.5). Catalysed by NAD+ synthase: nadE (KP004_14955), KP004_16400.

## Further reactions
* Succinate semialdehyde => Succinate. Succinate semialdehyde + NAD+ + H2O <=> Succinate + NADH + H+ (R00713, EC 1.2.1.16). Catalysed by succinate-semialdehyde dehydrogenase / glutarate-semialdehyde dehydrogenase: gabD (KP004_13575).
* Succinate semialdehyde => Succinate. Succinate semialdehyde + NADP+ + H2O <=> Succinate + NADPH + H+ (R00714, EC 1.2.1.16, 1.2.1.79). Catalysed by succinate-semialdehyde dehydrogenase / glutarate-semialdehyde dehydrogenase: gabD.
* Nicotinate D-ribonucleotide <=> Nicotinate. Nicotinate D-ribonucleotide + Diphosphate + ADP + Orthophosphate <=> Nicotinate + 5-Phospho-alpha-D-ribose 1-diphosphate + ATP + H2O + H+ (R01724, EC 6.3.4.21). Catalysed by nicotinate phosphoribosyltransferase: KP004_08725.
* Nicotinate D-ribonucleotide => Nicotinate D-ribonucleoside. Nicotinate D-ribonucleotide + H2O <=> Nicotinate D-ribonucleoside + Orthophosphate (R03346, EC 3.1.3.5). Catalysed by 5'/3'-nucleotidase: surE (KP004_07400).
* Deamino-NAD+ => Nicotinate D-ribonucleotide. Deamino-NAD+ + H2O <=> AMP + Nicotinate D-ribonucleotide (R03004, EC 3.6.1.22, 3.6.1.9). Catalysed by NAD+ diphosphatase: nudC (KP004_08395); nucleoside triphosphate diphosphatase: mazG (KP004_03840).
* Nicotinamide => Nicotinate. Nicotinamide + H2O <=> Nicotinate + Ammonia (R01268, EC 3.5.1.19). Catalysed by nicotinamidase/pyrazinamidase: KP004_08720.
* NAD+ => Nicotinamide D-ribonucleotide. NAD+ + H2O <=> AMP + Nicotinamide D-ribonucleotide (R00103, EC 3.6.1.22, 3.6.1.9). Catalysed by NAD+ diphosphatase: nudC; nucleoside triphosphate diphosphatase: mazG.
* Nicotinamide D-ribonucleotide <=> NAD+. ATP + Nicotinamide D-ribonucleotide <=> Diphosphate + NAD+ (R00137, EC 2.7.7.18). Catalysed by nicotinate-nucleotide adenylyltransferase: nadD.
* NAD+ => NADP+. ATP + NAD+ <=> ADP + NADP+ (R00104, EC 2.7.1.23). Catalysed by NAD+ kinase: KP004_08520.
* Nicotinamide D-ribonucleotide => Nicotinamide-beta-riboside. Nicotinamide D-ribonucleotide + H2O <=> Nicotinamide-beta-riboside + Orthophosphate (R02323, EC 3.1.3.5). Catalysed by 5'/3'-nucleotidase: surE.

## Modules complete in this genome
* NAD biosynthesis, aspartate => quinolinate => NAD (M00115)
